One subsystem of EMBL GEMs Paenirhodobacter enshiensis DW2 9, a genome-scale metabolic model of Paenirhodobacter enshiensis DW2 9: 3 reactions and 4 genes.
The model file names no subsystems; reactions are grouped by the subsystem or pathway that their identifiers have in BiGG, VMH, KEGG or MetaCyc, so a group may be only a fragment of its pathway.

- L-Homoserine + Nicotinamide adenine dinucleotide <=> L-Aspartate 4-semialdehyde + H+ + Nicotinamide adenine dinucleotide - reduced in the cytosol. HSDx (EC 1.1.1.3), encoded by WP_036634470.1.
- L-Allo-threonine => Acetaldehyde + Glycine in the cytosol. L-allo-Threonine Aldolase (EC 4.1.2.5), encoded by WP_036634087.1 or WP_036636233.1.
- L-Threonine => Acetaldehyde + Glycine in the cytosol. Threonine aldolase (EC 4.1.2.5), encoded by WP_036634087.1 or WP_036634842.1 or WP_036636233.1.

Subsystem: Glycine, serine, alanine, and threonine metabolism